Organism: Corynebacterium falsenii. Proteins placed by automatic annotation (unreviewed entries).

Member: dTDP-4-dehydrorhamnose 3,5-epimerase (EC 5.1.3.13). Genes: rfbC (D3M95_10615, A0A418Q4R8)
  dTDP-4-dehydro-6-deoxy-alpha-D-glucose = dTDP-4-dehydro-beta-L-rhamnose [RHEA:16969]
Other members. Genes: D3M95_00665 (A0A418QAV5)

Pathway: dTDP-L-rhamnose biosynthesis (carbohydrate biosynthesis) in Corynebacterium falsenii.
